MapMan bin: Enzyme classification > EC_4 lyases > EC_4.2 carbon-oxygen lyase
Species: Spirodela polyrhiza
Database: MapMan bin assignment (PLAZA 5.0)
Identifier: 50.4.2
Parent bin: Enzyme classification > EC_4 lyases

Genes assigned to this bin (14):
Spipo0G0063600 Spipo0G0097300 Spipo0G0134600 Spipo0G0176000 Spipo16G0006100 Spipo17G0047300 Spipo21G0019000 Spipo22G0035100 Spipo2G0068100 Spipo7G0008100 Spipo7G0008500 Spipo7G0014800 Spipo7G0026600 Spipo8G0062000
